L-lysine biosynthesis via AAA pathway in Halorientalis regularis

Class: Amino-acid biosynthesis. Proteins placed by automatic annotation (unreviewed entries).

Sub-pathway: L-lysine from L-alpha-aminoadipate (Thermus route)
Step 2 of 5: [amino-group carrier protein]-L-2-aminoadipate 6-kinase (EC 2.7.2.17); [amino-group carrier protein]-L-glutamate 6-kinase (EC 2.7.2.19). Genes: lysZ (SAMN05216218_1207, A0A1G7SS24)
  [amino-group carrier protein]-C-terminal-N-(1,4-dicarboxybutan-1-yl)-L-glutamine + ATP = [amino-group carrier protein]-C-terminal-N-(1-carboxy-5-phosphooxy-5-oxopentan-1-yl)-L-glutamine + ADP [RHEA:41944]
  [amino-group carrier protein]-C-terminal-gamma-(L-glutamyl)-L-glutamate + ATP = [amino-group carrier protein]-C-terminal-gamma-(5-phospho-L-glutamyl)-L-glutamate + ADP [RHEA:52632]
Step 3 of 5: [amino-group carrier protein]-6-phospho-L-2-aminoadipate reductase (EC 1.2.1.103); [amino-group carrier protein]-5-phospho-L-glutamate reductase (EC 1.2.1.106). Genes: lysY (SAMN05216218_1206, A0A1G7STW5)
  [amino-group carrier protein]-C-terminal-N-(1-carboxy-5-oxopentan-1-yl)-L-glutamine + phosphate + NADP(+) = [amino-group carrier protein]-C-terminal-N-(1-carboxy-5-phosphooxy-5-oxopentan-1-yl)-L-glutamine + NADPH + H(+) [RHEA:41948]
  [amino-group carrier protein]-C-terminal-gamma-(L-glutamyl-5-semialdehyde)-L-glutamate + phosphate + NADP(+) = [amino-group carrier protein]-C-terminal-gamma-(5-phospho-L-glutamyl)-L-glutamate + NADPH + H(+) [RHEA:52668]
Step 4 of 5: [amino group carrier protein]-gamma-(L-lysyl)-L-glutamate aminotransferase (EC 2.6.1.118); [amino-group carrier protein]-gamma-(L-ornithyl)-L-glutamate aminotransferase (EC 2.6.1.124). Genes: lysJ (SAMN05216218_1208, A0A1G7SS68)
  [amino-group carrier protein]-C-terminal-gamma-(L-lysyl)-L-glutamate + 2-oxoglutarate = [amino-group carrier protein]-C-terminal-N-(1-carboxy-5-oxopentan-1-yl)-L-glutamine + L-glutamate [RHEA:41952]
  [amino-group carrier protein]-C-terminal-gamma-(L-ornithyl)-L-glutamate + 2-oxoglutarate = [amino-group carrier protein]-C-terminal-gamma-(L-glutamyl-5-semialdehyde)-L-glutamate + L-glutamate [RHEA:52672]
Step 5 of 5: [amino group carrier protein]-lysine hydrolase (EC 3.5.1.130); [amino group carrier protein]-ornithine hydrolase (EC 3.5.1.132). Genes: lysK (SAMN05216218_1209, A0A1G7SS83)
  [amino-group carrier protein]-C-terminal-gamma-(L-lysyl)-L-glutamate + H2O = [amino-group carrier protein]-C-terminal-L-glutamate + L-lysine [RHEA:48684]
  [amino-group carrier protein]-C-terminal-gamma-(L-ornithyl)-L-glutamate + H2O = [amino-group carrier protein]-C-terminal-L-glutamate + L-ornithine [RHEA:52676]
